Ribosome 30S subunit in Fuscovulum blasticum 285

Genome GCF_003071405.1 (Alphaproteobacteria); 21 of 21 orthologous groups present.

- RpsA, Ribosomal protein S1 (COG0539): B6K69_RS06535 (WP_107672373.1, 559 aa)
- RpsB, Ribosomal protein S2 (COG0052): B6K69_RS02010 (WP_107672752.1, 253 aa)
- RpsC, Ribosomal protein S3 (COG0092): B6K69_RS12980 (WP_107673613.1, 243 aa)
- RpsD, Ribosomal protein S4 or related protein (COG0522): B6K69_RS14130 (WP_107673687.1, 206 aa)
- RpsE, Ribosomal protein S5 (COG0098): B6K69_RS13050 (WP_107673602.1, 191 aa)
- RpsF, Ribosomal protein S6 (COG0360): B6K69_RS01735 (WP_107672800.1, 149 aa)
- RpsG, Ribosomal protein S7 (COG0049): B6K69_RS12930 (WP_107674697.1, 156 aa)
- RpsH, Ribosomal protein S8 (COG0096): B6K69_RS13035 (WP_107673605.1, 132 aa)
- RpsI, Ribosomal protein S9 (COG0103): B6K69_RS01460 (WP_107672845.1, 162 aa)
- RpsJ, Ribosomal protein S10 (COG0051): B6K69_RS12945 (WP_023666234.1, 102 aa)
- RpsK, Ribosomal protein S11 (COG0100): B6K69_RS08190 (WP_107673917.1, 133 aa)
- RpsL, Ribosomal protein S12 (COG0048): B6K69_RS12925 (WP_107674699.1, 123 aa)
- RpsM, Ribosomal protein S13 (COG0099): B6K69_RS08195 (WP_107673918.1, 122 aa)
- RpsN, Ribosomal protein S14 (COG0199): B6K69_RS13030 (WP_107673606.1, 101 aa)
- RpsO, Ribosomal protein S15P/S13E (COG0184): B6K69_RS08970 (WP_107673227.1, 89 aa)
- RpsP, Ribosomal protein S16 (COG0228): B6K69_RS13740 (WP_108644181.1, 117 aa)
- RpsQ, Ribosomal protein S17 (COG0186): B6K69_RS13010 (WP_108644075.1, 79 aa)
- RpsR, Ribosomal protein S18 (COG0238): B6K69_RS01730 (WP_103256213.1, 75 aa)
- RpsS, Ribosomal protein S19 (COG0185): B6K69_RS12970 (WP_107673615.1, 92 aa)
- RpsT, Ribosomal protein S20 (COG0268): B6K69_RS09985 (WP_107672680.1, 90 aa)
- RpsU, Ribosomal protein S21 (COG0828): B6K69_RS11210 (WP_096519594.1, 68 aa)
